GMP biosynthesis in Amniculicola lignicola CBS 123094

Class: Purine metabolism. Proteins placed by automatic annotation (unreviewed entries).

Sub-pathway: GMP from XMP (L-Gln route)
Step 1 of 1: GMP synthase (glutamine-hydrolyzing) (EC 6.3.5.2). Genes: P154DRAFT_568181 (A0A6A5VWY0)
  XMP + L-glutamine + ATP + H2O = GMP + L-glutamate + AMP + diphosphate + 2 H(+) [RHEA:11680]
